Organism: Setaria viridis
Source: MapMan bin assignment (PLAZA 5.0)

Genes assigned to this bin (3):
- LOC117845193 (uncharacterized LOC117845193)
- LOC117859139 (ruvB-like protein 1)
- LOC117843672 (uncharacterized LOC117843672)

MapMan bin: Chromatin organisation > nucleosome remodeling > SWR1 chromatin remodeling complex > helicase component RVB
Identifier: 12.4.4.5
Parent bin: Chromatin organisation > nucleosome remodeling > SWR1 chromatin remodeling complex
